# Cytoskeleton organisation > actin and tubulin folding > CCT chaperonin folding complex

Organism: Durio zibethinus
Source: MapMan bin assignment (PLAZA 5.0)

Cytoskeleton organisation > actin and tubulin folding > CCT chaperonin folding complex > subunit alpha (CCT1) (2):
- Duzib128G0144
- Duzib212G0780

Cytoskeleton organisation > actin and tubulin folding > CCT chaperonin folding complex > subunit beta (CCT2) (4):
- Duzib116G0529
- Duzib133G0408
- Duzib041G0210
- Duzib093G1085

Cytoskeleton organisation > actin and tubulin folding > CCT chaperonin folding complex > subunit gamma (CCT3) (2):
- Duzib187G1462
- Duzib147G0344

Cytoskeleton organisation > actin and tubulin folding > CCT chaperonin folding complex > subunit delta (CCT4) (2):
- Duzib205G1185
- Duzib068G1026

Cytoskeleton organisation > actin and tubulin folding > CCT chaperonin folding complex > subunit epsilon (CCT5) (3):
- Duzib248G0682
- Duzib251G0195
- Duzib268G0205

Cytoskeleton organisation > actin and tubulin folding > CCT chaperonin folding complex > subunit zeta (CCT6) (2):
Duzib133G0655 Duzib268G1391

Cytoskeleton organisation > actin and tubulin folding > CCT chaperonin folding complex > subunit eta (CCT7) (3):
- Duzib264G0906
- Duzib147G1120
- Duzib187G1092

Cytoskeleton organisation > actin and tubulin folding > CCT chaperonin folding complex > subunit theta (CCT8) (2):
- Duzib106G1656
- Duzib177G1081

Identifier: 20.3.1
Parent bin: Cytoskeleton organisation > actin and tubulin folding
Child terms with annotated genes: Cytoskeleton organisation > actin and tubulin folding > CCT chaperonin folding complex > subunit alpha (CCT1) (2); Cytoskeleton organisation > actin and tubulin folding > CCT chaperonin folding complex > subunit beta (CCT2) (4); Cytoskeleton organisation > actin and tubulin folding > CCT chaperonin folding complex > subunit gamma (CCT3) (2); Cytoskeleton organisation > actin and tubulin folding > CCT chaperonin folding complex > subunit delta (CCT4) (2); Cytoskeleton organisation > actin and tubulin folding > CCT chaperonin folding complex > subunit epsilon (CCT5) (3); Cytoskeleton organisation > actin and tubulin folding > CCT chaperonin folding complex > subunit zeta (CCT6) (2); Cytoskeleton organisation > actin and tubulin folding > CCT chaperonin folding complex > subunit eta (CCT7) (3); Cytoskeleton organisation > actin and tubulin folding > CCT chaperonin folding complex > subunit theta (CCT8) (2)
